XMP biosynthesis via de novo pathway in Roseateles aquatilis

Class: Purine metabolism. Proteins placed by automatic annotation (unreviewed entries).

Sub-pathway: XMP from IMP
Step 1 of 1: IMP dehydrogenase (EC 1.1.1.205). Genes: guaB (CDN99_10250, A0A246JFR2)
  IMP + NAD(+) + H2O = XMP + NADH + H(+) [RHEA:11708]
